# Terpenoid backbone biosynthesis - Porphyromonas asaccharolytica
KEGG pathway pah00900
Organism: Porphyromonas asaccharolytica (Prokaryotes > Bacteria > Bacteroidota > Porphyromonas)
The steps and any description are KEGG's general ones. This genome's genes are matched to them by orthology.
Class: Metabolism > Metabolism of terpenoids and polyketides

Terpenoids, also known as isoprenoids, are a large class of natural products consisting of isoprene (C5) units. There are two biosynthetic pathways, the mevalonate pathway and the non-mevalonate pathway or the MEP/DOXP pathway, for the terpenoid building blocks: isopentenyl diphosphate (IPP) and dimethylallyl diphosphate (DMAPP). The action of prenyltransferases then generates higher-order building blocks: geranyl diphosphate (GPP), farsenyl diphosphate (FPP), and geranylgeranyl diphosphate (GGPP), which are the precursors of monoterpenoids (C10), sesquiterpenoids (C15), and diterpenoids (C20), respectively. Condensation of these building blocks gives rise to the precursors of sterols (C30) and carotenoids (C40). The MEP/DOXP pathway is absent in higher animals and fungi, but in green plants the MEP/DOXP and mevalonate pathways co-exist in separate cellular compartments. The MEP/DOXP pathway, operating in the plastids, is responsible for the formation of essential oil monoterpenes and linalyl acetate, some sesquiterpenes, diterpenes, and carotenoids and phytol. The mevalonate pathway, operating in the cytosol, gives rise to triterpenes, sterols, and most sesquiterpenes.

## C5 isoprenoid biosynthesis, non-mevalonate pathway (module M00096, partly present)
1) D-Glyceraldehyde 3-phosphate + Pyruvate <=> 1-Deoxy-D-xylulose 5-phosphate. Pyruvate + D-Glyceraldehyde 3-phosphate <=> 1-Deoxy-D-xylulose 5-phosphate + CO2 (R05636, EC 2.2.1.7). Catalysed by 1-deoxy-D-xylulose-5-phosphate synthase: Poras_0679.
2) 1-Deoxy-D-xylulose 5-phosphate => 2-C-Methyl-D-erythritol 4-phosphate. 2-C-Methyl-D-erythritol 4-phosphate + NADP+ <=> 1-Deoxy-D-xylulose 5-phosphate + NADPH + H+ (R05688, EC 1.1.1.267). Catalysed by 1-deoxy-D-xylulose-5-phosphate reductoisomerase: Poras_1485.
3) 2-C-Methyl-D-erythritol 4-phosphate => 4-(Cytidine 5'-diphospho)-2-C-methyl-D-erythritol. 2-C-Methyl-D-erythritol 4-phosphate + CTP <=> 4-(Cytidine 5'-diphospho)-2-C-methyl-D-erythritol + Diphosphate (R05633, EC 2.7.7.60). Catalysed by 2-C-methyl-D-erythritol 4-phosphate cytidylyltransferase: Poras_1347.
4) 4-(Cytidine 5'-diphospho)-2-C-methyl-D-erythritol => 2-Phospho-4-(cytidine 5'-diphospho)-2-C-methyl-D-erythritol. 4-(Cytidine 5'-diphospho)-2-C-methyl-D-erythritol + ATP <=> 2-Phospho-4-(cytidine 5'-diphospho)-2-C-methyl-D-erythritol + ADP (R05634, EC 2.7.1.148). Catalysed by 4-diphosphocytidyl-2-C-methyl-D-erythritol kinase: Poras_0312.
5) 2-Phospho-4-(cytidine 5'-diphospho)-2-C-methyl-D-erythritol => 2-C-Methyl-D-erythritol 2,4-cyclodiphosphate. 2-Phospho-4-(cytidine 5'-diphospho)-2-C-methyl-D-erythritol <=> 2-C-Methyl-D-erythritol 2,4-cyclodiphosphate + CMP (R05637, EC 4.6.1.12). Catalysed by 2-C-methyl-D-erythritol 2,4-cyclodiphosphate synthase: Poras_1077.
6) 2-C-Methyl-D-erythritol 2,4-cyclodiphosphate => 1-Hydroxy-2-methyl-2-butenyl 4-diphosphate. 2-C-Methyl-D-erythritol 2,4-cyclodiphosphate + 2 Reduced ferredoxin <=> 1-Hydroxy-2-methyl-2-butenyl 4-diphosphate + H2O + 2 Oxidized ferredoxin (R08689, EC 1.17.7.1). Catalysed by (E)-4-hydroxy-3-methylbut-2-enyl-diphosphate synthase: Poras_1412. Alternatively: 1-Hydroxy-2-methyl-2-butenyl 4-diphosphate + H2O + Oxidized flavodoxin <=> 2-C-Methyl-D-erythritol 2,4-cyclodiphosphate + Reduced flavodoxin (R10859, EC 1.17.7.3). Catalysed by (E)-4-hydroxy-3-methylbut-2-enyl-diphosphate synthase: Poras_1412.
7) 1-Hydroxy-2-methyl-2-butenyl 4-diphosphate => Isopentenyl diphosphate. 1-Hydroxy-2-methyl-2-butenyl 4-diphosphate + 2 Reduced ferredoxin + 2 H+ <=> Isopentenyl diphosphate + 2 Oxidized ferredoxin + H2O (R05884, EC 1.17.7.4). Catalysed by 4-hydroxy-3-methylbut-2-en-1-yl diphosphate reductase: Poras_1081.
8) Isopentenyl diphosphate <=> Dimethylallyl diphosphate. Reaction R01123. No gene is listed for this step.

## C10-C20 isoprenoid biosynthesis, bacteria (module M00364, partly present)
1) Dimethylallyl diphosphate + Isopentenyl diphosphate => Geranyl diphosphate. Dimethylallyl diphosphate + Isopentenyl diphosphate <=> Diphosphate + Geranyl diphosphate (R01658, EC 2.5.1.1). Catalysed by geranylgeranyl diphosphate synthase, type II: Poras_1561.
2) Geranyl diphosphate + Isopentenyl diphosphate => trans,trans-Farnesyl diphosphate. Geranyl diphosphate + Isopentenyl diphosphate <=> Diphosphate + trans,trans-Farnesyl diphosphate (R02003, EC 2.5.1.10). Catalysed by geranylgeranyl diphosphate synthase, type II: Poras_1561.
3) trans,trans-Farnesyl diphosphate + Isopentenyl diphosphate => Geranylgeranyl diphosphate. trans,trans-Farnesyl diphosphate + Isopentenyl diphosphate <=> Diphosphate + Geranylgeranyl diphosphate (R02061, EC 2.5.1.29). Catalysed by geranylgeranyl diphosphate synthase, type II: Poras_1561.

## Further reactions
* 1-Hydroxy-2-methyl-2-butenyl 4-diphosphate => Dimethylallyl diphosphate. Dimethylallyl diphosphate + 2 Oxidized ferredoxin + H2O <=> 1-Hydroxy-2-methyl-2-butenyl 4-diphosphate + 2 Reduced ferredoxin + 2 H+ (R08210, EC 1.17.7.4). Catalysed by 4-hydroxy-3-methylbut-2-en-1-yl diphosphate reductase: Poras_1081.
* trans,trans-Farnesyl diphosphate => di-trans,poly-cis-Undecaprenyl diphosphate. trans,trans-Farnesyl diphosphate + 8 Isopentenyl diphosphate <=> di-trans,poly-cis-Undecaprenyl diphosphate + 8 Diphosphate (R06447, EC 2.5.1.31). Catalysed by undecaprenyl diphosphate synthase: Poras_1163.
* trans,trans-Farnesyl diphosphate => all-trans-Octaprenyl diphosphate. trans,trans-Farnesyl diphosphate + 5 Isopentenyl diphosphate <=> all-trans-Octaprenyl diphosphate + 5 Diphosphate (R09248, EC 2.5.1.90). Catalysed by octaprenyl-diphosphate synthase: Poras_0026.
